Molybdopterin biosynthesis in Anaerosolibacter carboniphilus

Class: Cofactor biosynthesis. Proteins placed by automatic annotation (unreviewed entries).

Member: molybdopterin molybdotransferase (EC 2.10.1.1). Genes: HNQ80_001902 (A0A841KR31), HNQ80_003016 (A0A841KU07), HNQ80_001901 (A0A841KUW9)
  adenylyl-molybdopterin + molybdate = Mo-molybdopterin + AMP + H(+) [RHEA:35047]
Member: GTP 3',8-cyclase (EC 4.1.99.22). Genes: moaA (HNQ80_001903, A0A841KY16)
  GTP + AH2 + S-adenosyl-L-methionine = (8S)-3',8-cyclo-7,8-dihydroguanosine 5'-triphosphate + 5'-deoxyadenosine + L-methionine + A + H(+) [RHEA:49576]
Member: cyclic pyranopterin monophosphate synthase (EC 4.6.1.17). Genes: moaC (HNQ80_001904, A0A841KQX2)
  (8S)-3',8-cyclo-7,8-dihydroguanosine 5'-triphosphate = cyclic pyranopterin phosphate + diphosphate [RHEA:49580]
